2763654.3 (emmamglass/ProbioticsAndWomensHealth): Inositol phosphate metabolism
Organism: Luoshenia tenuis
10 reactions and 31 genes.
The model file names no subsystems; reactions are grouped by the subsystem or pathway that their identifiers have in BiGG, VMH, KEGG or MetaCyc, so a group may be only a fragment of its pathway.
Gene identifiers with a prefix, such as cmiu:B1H56_03035, appear to be sequence matches in KEGG and can belong to other species.

1. D-Chiro-Inositol:Nad+ Oxidoreductase (rxn16798_c), EC 1.1.1.18, 1.1.1.369
   (+)-chiro-inositol + NAD <-> (2R,3R,4S,5S,6R)-2,3,4,5,6-pentahydroxycyclohexanone + NADH + H+  (cytosol)
   Genes: cmiu:B1H56_03035 or cthd:CDO33_05895 or csh:Closa_3962 or psyh:D0S48_10475 or beo:BEH_10970 or mas:Mahau_2741 or aht:ANTHELSMS3_04658 or arf:AR1Y2_1010 or byl:A4V09_15275

2. 2,4,6/3,5-pentahydroxycyclohexanone 2-isomerase (rxn16799_c), EC 5.3.99.-, 5.3.99.11
   (2R,3R,4S,5S,6R)-2,3,4,5,6-pentahydroxycyclohexanone <-> 2-Inosose  (cytosol)
   Genes: taz:TREAZ_2566 or sus:Acid_7006

3. 2,4,6/3,5-Pentahydroxycyclohexanone hydro-lyase (rxn02007_c), EC 4.2.1.44
   2-Inosose -> DKDI + H2O  (cytosol)
   Genes: add:HUW48_22575 or buz:AYM40_14180 or phe:Phep_1346 or mut:GVT53_10535 or ttr:Tter_1521 or bprl:CL2_16240 or ars:ADJ73_05545 or kfv:AS188_10250 or aji:C0Z10_10170 or ruk:A4V00_06875 or spib:G8759_32495

4. Scyllo-Inositol:Nad+ Oxidoreductase (rxn16800_c), EC 1.1.1.-, 1.1.1.370
   scyllo-Inositol + NAD <-> NADH + H+ + 2-Inosose  (cytosol)
   Genes: bae:BATR1942_03040 or bht:DIC78_04175

5. scyllo-inositol:NADP+ oxidoreductase (rxn16801_c), EC 1.1.1.-, 1.1.1.371
   NADP + scyllo-Inositol <-> NADPH + H+ + 2-Inosose  (cytosol)
   Genes: mas:Mahau_0222 or bsaf:BSL056_19550 or smiz:4412673_01284

6. 1D-myo-Inositol 1-phosphate phosphohydrolase (rxn30897_c), EC 3.1.3.25
   Inositol 1-phosphate + H2O -> Phosphate + L-Inositol  (cytosol)
   Genes: cce:Ccel_2471

7. 1D-myo-Inositol 4-phosphate phosphohydrolase (rxn28169_c), EC 3.1.3.25
   Inositol 4-phosphate + H2O -> Phosphate + L-Inositol  (cytosol)
   Genes: cce:Ccel_2471

8. ATP:5-dehydro-2-deoxy-D-gluconate 6-phosphotransferase (rxn03023_c), EC 2.7.1.92
   5-Dehydro-2-deoxy-D-gluconate + ATP <-> DKHP + ADP + H+  (cytosol)
   Genes: anr:Ana3638_06480

9. 5-Deoxy-Glucuranate Isomerase (rxn12146_c), EC 5.3.1.-
   5-Deoxy glucuronic acid <-> DKH  (cytosol)
   Genes: bpro:PMF13cell1_05555

10. 3D-(3,5/4)-Trihydroxycyclohexane-1,2-Dione Acylhydrolase (Decyclizing) (rxn12147_c), EC 3.7.1.-, 3.7.1.22
   H+ + 5-Deoxy glucuronic acid -> H2O + DKDI  (cytosol)
   Genes: cpf:CPF_0084